# Starch and sucrose metabolism - Muriicola soli
KEGG pathway mur00500
Organism: Muriicola soli (Prokaryotes > Bacteria > Bacteroidota > Muriicola)
Genes are placed on KEGG's reference pathway by orthology. The organism may not use every step.
Class: Metabolism > Carbohydrate metabolism

Glycogen degradation, glycogen => glucose-6P (module M00855, partly present)
Step 1: Starch => D-Glucose 1-phosphate. Starch + Orthophosphate <=> Amylose + D-Glucose 1-phosphate (R02111, EC 2.4.1.1). Catalysed by glycogen phosphorylase: glgP (EQY75_12950).
Step 2: D-Glucose 1-phosphate <=> D-Glucose 6-phosphate (R08639, EC 5.4.2.2). Catalysed by phosphoglucomutase: EQY75_07920.

Further reactions
* ADP-glucose => Amylose. ADP-glucose + Amylose <=> ADP + Amylose (R02421, EC 2.4.1.21). Catalysed by starch synthase: EQY75_10025, EQY75_11900.
* Amylose <=> Starch (R02110, EC 2.4.1.18). Catalysed by 1,4-alpha-glucan branching enzyme: glgB (EQY75_03950).
* alpha,alpha-Trehalose => D-Glucose. alpha,alpha-Trehalose + H2O <=> 2 D-Glucose (R00010, EC 3.2.1.28). Catalysed by alpha,alpha-trehalase: EQY75_00375.
* beta-D-Glucose 1-phosphate <=> D-Glucose 6-phosphate (R11310, EC 5.4.2.6). Catalysed by beta-phosphoglucomutase: pgmB (EQY75_11310).
* D-Glucose 6-phosphate <=> D-Fructose 6-phosphate (R00771, EC 5.3.1.9). Catalysed by glucose-6-phosphate isomerase: EQY75_12030.
* UDP-glucose + D-Glucose 6-phosphate => alpha,alpha'-Trehalose 6-phosphate. UDP-glucose + alpha-D-Glucose 6-phosphate <=> UDP + alpha,alpha'-Trehalose 6-phosphate (R02737, EC 2.4.1.15). Catalysed by trehalose 6-phosphate synthase/phosphatase: EQY75_08005.
* alpha,alpha'-Trehalose 6-phosphate => alpha,alpha-Trehalose. alpha,alpha'-Trehalose 6-phosphate + H2O <=> alpha,alpha-Trehalose + Orthophosphate (R02778, EC 3.1.3.12). Catalysed by trehalose 6-phosphate synthase/phosphatase: EQY75_08005.
* alpha-Maltose 1-phosphate => Amylose. alpha-Maltose 1-phosphate + Amylose(n) <=> Orthophosphate + Amylose(n+2) (R09994, EC 2.4.99.16). Catalysed by starch synthase (maltosyl-transferring): EQY75_03940.
* Cellobiose => D-Glucose. Cellobiose + H2O <=> 2 D-Glucose (R00306, EC 3.2.1.21). Catalysed by beta-glucosidase: EQY75_07710, EQY75_09440.
* Cellodextrin => Cellobiose + D-Glucose. Cellodextrin + (n-2) H2O <=> (n-2) D-Glucose + Cellobiose (R02887, EC 3.2.1.21). Catalysed by beta-glucosidase: EQY75_07710, EQY75_09440.
* Starch => D-Glucose. Starch + H2O <=> D-Glucose + Starch (R01790, EC 3.2.1.3). Catalysed by glucan 1,4-alpha-glucosidase: EQY75_01515.
* Starch <=> Dextrin + Maltose (R02112, EC 3.2.1.1). Catalysed by alpha-amylase: EQY75_07745.
* Maltose => D-Glucose. Maltose + H2O <=> 2 D-Glucose (R00028, EC 3.2.1.20). Catalysed by alpha-glucosidase: EQY75_03955.
* Maltose => D-Glucose + beta-D-Glucose 1-phosphate. Maltose + Orthophosphate <=> D-Glucose + beta-D-Glucose 1-phosphate (R01555, EC 2.4.1.8). Catalysed by maltose phosphorylase: EQY75_11305.
* Dextrin => D-Glucose. Dextrin + H2O <=> D-Glucose + Dextrin (R01791, EC 3.2.1.3). Catalysed by glucan 1,4-alpha-glucosidase: EQY75_01515.
* Maltodextrin => Maltose. Maltodextrin + H2O <=> Maltose (R11262, EC 3.2.1.1). Catalysed by alpha-amylase: EQY75_07745.
* Sucrose => D-Glucose + D-Fructose. Sucrose + H2O <=> D-Fructose + D-Glucose (R00801, EC 3.2.1.20). Catalysed by alpha-glucosidase: EQY75_03955.
* D-Fructose => D-Fructose 6-phosphate. ATP + D-Fructose <=> ADP + D-Fructose 6-phosphate (R00760, EC 2.7.1.4). Catalysed by fructokinase: EQY75_12275.
* Sucrose => D-Fructose + Amylose. Sucrose + Amylose <=> D-Fructose + Amylose (R01823, EC 2.4.1.4). Catalysed by amylosucrase: EQY75_12280.
* 1,3-beta-D-Glucan => D-Glucose. 1,3-beta-D-Glucan + H2O <=> D-Glucose + 1,3-beta-D-Glucan (R00308, EC 3.2.1.58). Catalysed by glucan 1,3-beta-glucosidase: EQY75_09420.
* beta-D-Glucoside => D-Glucose. beta-D-Glucoside + H2O <=> D-Glucose + ROH (R03527, EC 3.2.1.21). Catalysed by beta-glucosidase: EQY75_07710, EQY75_09440.
